AMP biosynthesis via de novo pathway in Sutterella parvirubra YIT 11816

Class: Purine metabolism. Proteins placed by automatic annotation (unreviewed entries).

Sub-pathway: AMP from IMP
Step 1 of 2: adenylosuccinate synthase (EC 6.3.4.4). Genes: HMPREF9440_02542 (H3KID0)
  IMP + L-aspartate + GTP = N(6)-(1,2-dicarboxyethyl)-AMP + GDP + phosphate + 2 H(+) [RHEA:15753]
Step 2 of 2: adenylosuccinate lyase (EC 4.3.2.2). Genes: HMPREF9440_02144 (H3KHA2)
  N(6)-(1,2-dicarboxyethyl)-AMP = fumarate + AMP [RHEA:16853]
  (2S)-2-[5-amino-1-(5-phospho-beta-D-ribosyl)imidazole-4-carboxamido]succinate = 5-amino-1-(5-phospho-beta-D-ribosyl)imidazole-4-carboxamide + fumarate [RHEA:23920]
